Coenzyme A biosynthesis in Chromatium okenii

Class: Cofactor biosynthesis. Proteins placed by automatic annotation (unreviewed entries).

Sub-pathway: CoA from (R)-pantothenate
Step 1 of 5: pantothenate kinase (EC 2.7.1.33). Genes: coaX (CXB77_13225, A0A2S7XP69)
  (R)-pantothenate + ATP = (R)-4'-phosphopantothenate + ADP + H(+) [RHEA:16373]
Step 3 of 5: phosphopantothenoylcysteine decarboxylase (EC 4.1.1.36); phosphopantothenate--cysteine ligase (CTP) (EC 6.3.2.5). Genes: coaBC (CXB77_10730, A0A2S7XRA7)
  N-[(R)-4-phosphopantothenoyl]-L-cysteine + H(+) = (R)-4'-phosphopantetheine + CO2 [RHEA:16793]
  (R)-4'-phosphopantothenate + L-cysteine + CTP = N-[(R)-4-phosphopantothenoyl]-L-cysteine + CMP + diphosphate + H(+) [RHEA:19397]
Step 4 of 5: pantetheine-phosphate adenylyltransferase (EC 2.7.7.3). Genes: coaD (CXB77_09335, A0A2S7XQL3)
  (R)-4'-phosphopantetheine + ATP + H(+) = 3'-dephospho-CoA + diphosphate [RHEA:19801]
